GMP biosynthesis in Galbitalea soli

Class: Purine metabolism. Proteins placed by automatic annotation (unreviewed entries).

Sub-pathway: GMP from XMP (L-Gln route)
Step 1 of 1: GMP synthase (glutamine-hydrolyzing) (EC 6.3.5.2). Genes: guaA (G3T37_12700, A0A7C9PPK1)
  XMP + L-glutamine + ATP + H2O = GMP + L-glutamate + AMP + diphosphate + 2 H(+) [RHEA:11680]
